A KEGG organism pathway
Organism: Caldicellulosiruptor naganoensis (Prokaryotes > Bacteria > other Bacillota > Caldicellulosiruptor)
Genes are placed on KEGG's reference pathway by orthology. The organism may not use every step.
Only part of this genome's gene assignments is listed here.

## Reaction sequence 1 (genes listed for only part of it)
1. CO2 + D-Ribulose 1,5-bisphosphate => 3-Phospho-D-glycerate. Reaction R00024.
2. 3-Phospho-D-glycerate => 3-Phospho-D-glyceroyl phosphate. ATP + 3-Phospho-D-glycerate <=> ADP + 3-Phospho-D-glyceroyl phosphate (R01512, EC 2.7.2.3). Catalysed by phosphoglycerate kinase: tpiA (OTJ99_001316).
3. 3-Phospho-D-glyceroyl phosphate => D-Glyceraldehyde 3-phosphate. D-Glyceraldehyde 3-phosphate + Orthophosphate + NAD+ <=> 3-Phospho-D-glyceroyl phosphate + NADH + H+ (R01061, EC 1.2.1.12). Catalysed by glyceraldehyde 3-phosphate dehydrogenase (phosphorylating): gap (OTJ99_001315).
4. D-Glyceraldehyde 3-phosphate <=> Glycerone phosphate (R01015, EC 5.3.1.1). Catalysed by triosephosphate isomerase (TIM): tpiA.
5. D-Glyceraldehyde 3-phosphate + Glycerone phosphate => D-Fructose 1,6-bisphosphate. D-Fructose 1,6-bisphosphate <=> Glycerone phosphate + D-Glyceraldehyde 3-phosphate (R01068, EC 4.1.2.13). Catalysed by fructose-bisphosphate aldolase, class II: fba (OTJ99_000529).
6. D-Fructose 1,6-bisphosphate => D-Fructose 6-phosphate. Reaction R00762.
7. D-Fructose 6-phosphate + D-Glyceraldehyde 3-phosphate <=> D-Erythrose 4-phosphate + D-Xylulose 5-phosphate (R01067, EC 2.2.1.1). Catalysed by transketolase: OTJ99_000701, OTJ99_000702.
8. D-Erythrose 4-phosphate + Glycerone phosphate => Sedoheptulose 1,7-bisphosphate. Sedoheptulose 1,7-bisphosphate <=> Glycerone phosphate + D-Erythrose 4-phosphate (R01829, EC 4.1.2.13). Catalysed by fructose-bisphosphate aldolase, class II: fba.
9. From the product of step 7: D-Erythrose 4-phosphate + D-Fructose 6-phosphate => Sedoheptulose 7-phosphate + D-Glyceraldehyde 3-phosphate. Sedoheptulose 7-phosphate + D-Glyceraldehyde 3-phosphate <=> D-Erythrose 4-phosphate + D-Fructose 6-phosphate (R08575, EC 2.2.1.2). Catalysed by transaldolase: fsa (OTJ99_001226).
10. From the product of step 8: Sedoheptulose 1,7-bisphosphate => Sedoheptulose 7-phosphate. Reaction R01845.
11. Sedoheptulose 7-phosphate + D-Glyceraldehyde 3-phosphate <=> D-Ribose 5-phosphate + D-Xylulose 5-phosphate (R01641, EC 2.2.1.1). Catalysed by transketolase: OTJ99_000701, OTJ99_000702.
12. D-Ribose 5-phosphate <=> D-Ribulose 5-phosphate (R01056, EC 5.3.1.6). Catalysed by ribose 5-phosphate isomerase B: rpiB (OTJ99_000540).
13. From the product of step 11: D-Xylulose 5-phosphate => D-Ribulose 5-phosphate. D-Ribulose 5-phosphate <=> D-Xylulose 5-phosphate (R01529, EC 5.1.3.1). Catalysed by ribulose-phosphate 3-epimerase: rpe (OTJ99_001188).
14. D-Ribulose 5-phosphate => D-Ribulose 1,5-bisphosphate. Reaction R01523.

## Further reactions
Pyruvate => Phosphoenolpyruvate. ATP + Pyruvate + Orthophosphate <=> AMP + Phosphoenolpyruvate + Diphosphate (R00206, EC 2.7.9.1). Catalysed by pyruvate, orthophosphate dikinase: ppdK (OTJ99_001313).

Name of this pathway: Carbon fixation in photosynthetic organisms - Caldicellulosiruptor naganoensis
KEGG pathway cnag00710
Class: Metabolism > Energy metabolism
